Transferases: transferring one-carbon groups (EC 2.1) in the metabolic network rhea_NEIMB of Neisseria meningitidis serogroup B (strain ATCC BAA-335 / MC58)

- ornithine carbamoyltransferase: carbamoyl phosphate + L-ornithine <=> H(+) + L-citrulline + phosphate [generic compartment 1]. Genes: NMB1573. EC 2.1.3.3
- 5-methyltetrahydropteroyltriglutamate--homocysteine S-methyltransferase: tetrahydropteroyltri-L-glutamate + L-methionine <=> L-homocysteine + 5-methyltetrahydropteroyltri-L-glutamate [generic compartment 1]. Genes: NMB0944. EC 2.1.1.14
- aminomethyltransferase: N(6)-[(R)-dihydrolipoyl]-L-lysyl-[protein] + (6R)-5,10-methylene-5,6,7,8-tetrahydrofolate + NH4(+) <=> N(6)-[(R)-S(8)-aminomethyldihydrolipoyl]-L-lysyl-[protein] + (6S)-5,6,7,8-tetrahydrofolate [generic compartment 1]. Genes: NMB0574. EC 2.1.2.10
- 16S rRNA (adenine(1518)-N(6)/adenine(1519)-N(6))-dimethyltransferase: adenosine(1518)/adenosine(1519) in 16S rRNA + 4 S-adenosyl-L-methionine <=> N(6)-dimethyladenosine(1518)/N(6)-dimethyladenosine(1519) in 16S rRNA + 4 S-adenosyl-L-homocysteine [generic compartment 1]. Genes: NMB0697. EC 2.1.1.182
- 23S rRNA (guanosine(2251)-2'-O)-methyltransferase: guanosine(2251) in 23S rRNA + S-adenosyl-L-methionine <=> 2'-O-methylguanosine(2251) in 23S rRNA + S-adenosyl-L-homocysteine [generic compartment 1]. Genes: NMB0931. EC 2.1.1.185
- methionyl-tRNA formyltransferase: N-formyl-L-methionyl-tRNA(fMet) + (6S)-5,6,7,8-tetrahydrofolate <=> L-methionyl-tRNA(fMet) + (6R)-10-formyltetrahydrofolate [generic compartment 1]. Genes: NMB0111. EC 2.1.2.9
- 2-methoxy-6-polyprenyl-1,4-benzoquinol methylase: a 2-methoxy-6-(all-trans-polyprenyl)benzene-1,4-diol + S-adenosyl-L-methionine <=> a 5-methoxy-2-methyl-3-(all-trans-polyprenyl)benzene-1,4-diol + S-adenosyl-L-homocysteine [generic compartment 1]. Genes: NMB0743. EC 2.1.1.201
- 2-polyprenyl-6-hydroxyphenol methylase: a 3-(all-trans-polyprenyl)benzene-1,2-diol + S-adenosyl-L-methionine <=> a 2-methoxy-6-(all-trans-polyprenyl)phenol + S-adenosyl-L-homocysteine [generic compartment 1]. Genes: NMB2030. EC 2.1.1.222
- tRNA (guanine(37)-N(1))-methyltransferase: guanosine(37) in tRNA + S-adenosyl-L-methionine <=> N(1)-methylguanosine(37) in tRNA + S-adenosyl-L-homocysteine [generic compartment 1]. Genes: NMB0590. EC 2.1.1.228
- demethylmenaquinone methyltransferase: a menaquinol + S-adenosyl-L-homocysteine <=> a 2-demethylmenaquinol + S-adenosyl-L-methionine [generic compartment 1]. Genes: NMB0743. EC 2.1.1.163
- tRNA (guanine(46)-N(7))-methyltransferase: N(7)-methylguanosine(46) in tRNA + S-adenosyl-L-homocysteine <=> guanosine(46) in tRNA + S-adenosyl-L-methionine [generic compartment 1]. Genes: NMB1328. EC 2.1.1.33
- tRNA (uracil(54)-C(5))-methyltransferase: 5-methyluridine(54) in tRNA + S-adenosyl-L-homocysteine <=> uridine(54) in tRNA + S-adenosyl-L-methionine [generic compartment 1]. Genes: NMB1679. EC 2.1.1.35
- 23S rRNA (uridine(2552)-2'-O)-methyltransferase: uridine(2552) in 23S rRNA + S-adenosyl-L-methionine <=> 2'-O-methyluridine(2552) in 23S rRNA + S-adenosyl-L-homocysteine [generic compartment 1]. Genes: NMB0799. EC 2.1.1.166
- 16S rRNA (guanine(527)-N(7))-methyltransferase: guanosine(527) in 16S rRNA + S-adenosyl-L-methionine <=> N(7)-methylguanosine(527) in 16S rRNA + S-adenosyl-L-homocysteine [generic compartment 1]. Genes: NMB0190. EC 2.1.1.170
- 23S rRNA (guanine(2445)-N(2))-methyltransferase: guanosine(2445) in 23S rRNA + S-adenosyl-L-methionine <=> N(2)-methylguanosine(2445) in 23S rRNA + S-adenosyl-L-homocysteine [generic compartment 1]. Genes: NMB0455. EC 2.1.1.173
- 23S rRNA (pseudouridine(1915)-N(3))-methyltransferase: pseudouridine(1915) in 23S rRNA + S-adenosyl-L-methionine <=> N(3)-methylpseudouridine(1915) in 23S rRNA + S-adenosyl-L-homocysteine [generic compartment 1]. Genes: NMB2022. EC 2.1.1.177
- 23S rRNA (adenine(2503)-C(2))-methyltransferase: 2 oxidized [2Fe-2S]-[ferredoxin] + 2-methyladenosine(2503) in 23S rRNA + S-adenosyl-L-homocysteine + 5'-deoxyadenosine + L-methionine <=> 2 reduced [2Fe-2S]-[ferredoxin] + adenosine(2503) in 23S rRNA + 2 S-adenosyl-L-methionine [generic compartment 1]. Genes: NMB1308. EC 2.1.1.192
- 16S rRNA (cytidine(1402)-2'-O)-methyltransferase: 2'-O-methylcytidine(1402) in 16S rRNA + S-adenosyl-L-homocysteine <=> cytidine(1402) in 16S rRNA + S-adenosyl-L-methionine [generic compartment 1]. Genes: NMB2088. EC 2.1.1.198
- 16S rRNA (cytosine(1402)-N(4))-methyltransferase: cytidine(1402) in 16S rRNA + S-adenosyl-L-methionine <=> N(4)-methylcytidine(1402) in 16S rRNA + S-adenosyl-L-homocysteine [generic compartment 1]. Genes: NMB0411. EC 2.1.1.199
- 16S rRNA (guanine(1516)-N(2))-methyltransferase: guanosine(1516) in 16S rRNA + S-adenosyl-L-methionine <=> N(2)-methylguanosine(1516) in 16S rRNA + S-adenosyl-L-homocysteine [generic compartment 1]. Genes: NMB1608. EC 2.1.1.242
- 23S rRNA (adenine(2503)-C(2))-methyltransferase: 2 oxidized [2Fe-2S]-[ferredoxin] + 2-methyladenosine(37) in tRNA + S-adenosyl-L-homocysteine + 5'-deoxyadenosine + L-methionine <=> 2 reduced [2Fe-2S]-[ferredoxin] + adenosine(37) in tRNA + 2 S-adenosyl-L-methionine [generic compartment 1]. Genes: NMB1308. EC 2.1.1.192
- 23S rRNA (guanine(2069)-N(7))-methyltransferase: N(2)-methylguanosine(2069) in 23S rRNA + S-adenosyl-L-homocysteine <=> guanosine(2069) in 23S rRNA + S-adenosyl-L-methionine [generic compartment 1]. Genes: NMB1367. EC 2.1.1.264
- 3-demethylubiquinol 3-O-methyltransferase: a 3-demethylubiquinol + S-adenosyl-L-methionine <=> a ubiquinol + S-adenosyl-L-homocysteine [generic compartment 1]. Genes: NMB2030. EC 2.1.1.64
- ribosomal protein uL3 N(5)-glutamine methyltransferase: L-glutaminyl-[ribosomal protein uL3] + S-adenosyl-L-methionine <=> N(5)-methyl-L-glutaminyl-[ribosomal protein uL3] + S-adenosyl-L-homocysteine [generic compartment 1]. Genes: NMB1655. EC 2.1.1.298
- acetyl-CoA carboxytransferase: N(6)-biotinyl-L-lysyl-[protein] + malonyl-CoA <=> N(6)-carboxybiotinyl-L-lysyl-[protein] + acetyl-CoA [generic compartment 1]. Genes:  , . EC 2.1.3.15
- glycine hydroxymethyltransferase: (6S)-5,6,7,8-tetrahydrofolate + L-serine <=> (6R)-5,10-methylene-5,6,7,8-tetrahydrofolate + glycine + H2O [generic compartment 1]. Genes: NMB1055. EC 2.1.2.1
- 3-methyl-2-oxobutanoate hydroxymethyltransferase: (6S)-5,6,7,8-tetrahydrofolate + 2-dehydropantoate <=> (6R)-5,10-methylene-5,6,7,8-tetrahydrofolate + 3-methyl-2-oxobutanoate + H2O [generic compartment 1]. Genes: NMB0870. EC 2.1.2.11
- thymidylate synthase: (6R)-5,10-methylene-5,6,7,8-tetrahydrofolate + dUMP <=> dTMP + 7,8-dihydrofolate [generic compartment 1]. Genes: NMB1709. EC 2.1.1.45
- phosphoribosylaminoimidazolecarboxamide formyltransferase: 5-amino-1-(5-phospho-beta-D-ribosyl)imidazole-4-carboxamide + (6R)-10-formyltetrahydrofolate <=> (6S)-5,6,7,8-tetrahydrofolate + 5-formamido-1-(5-phospho-D-ribosyl)imidazole-4-carboxamide [generic compartment 1]. Genes: NMB0983. EC 2.1.2.3
- uroporphyrinogen-III C-methyltransferase: 2 S-adenosyl-L-homocysteine + precorrin-2 + H(+) <=> 2 S-adenosyl-L-methionine + uroporphyrinogen III [generic compartment 1]. Genes:  , . EC 2.1.1.107
- aspartate carbamoyltransferase: L-aspartate + carbamoyl phosphate <=> N-carbamoyl-L-aspartate + H(+) + phosphate [generic compartment 1]. Genes: NMB0106. EC 2.1.3.2
